UDP-alpha-D-xylose biosynthesis in Bizionia argentinensis JUB59

Class: Nucleotide-sugar biosynthesis. Proteins placed by automatic annotation (unreviewed entries).

Other members. Genes: BZARG_1644 (G2EET0)
